Cell cycle organisation > mitosis and meiosis > meiotic recombination > meiotic double strand break initiation > meiotic topoisomerase-VI complex > accessory component MIDGET
Lolium perenne, MapMan bin assignment (PLAZA 5.0)

Identifier: 13.3.5.2.1.3
Parent bin: Cell cycle organisation > mitosis and meiosis > meiotic recombination > meiotic double strand break initiation > meiotic topoisomerase-VI complex

Genes assigned to this bin (1):
- V3.Lp_chr6_0G2866
